Organism: Thermococcus celer Vu 13 = JCM 8558. Proteins placed by automatic annotation (unreviewed entries).

Sub-pathway: UDP-N-acetyl-alpha-D-glucosamine from N-acetyl-alpha-D-glucosamine 1-phosphate
Step 1 of 1: UDP-N-acetylglucosamine diphosphorylase (EC 2.7.7.23); glucosamine-1-phosphate N-acetyltransferase (EC 2.3.1.157). Genes: A3L02_09590 (A0A218P4D4)
  N-acetyl-alpha-D-glucosamine 1-phosphate + UTP + H(+) = UDP-N-acetyl-alpha-D-glucosamine + diphosphate [RHEA:13509]
  alpha-D-glucosamine 1-phosphate + acetyl-CoA = N-acetyl-alpha-D-glucosamine 1-phosphate + CoA + H(+) [RHEA:13725]

Pathway: UDP-N-acetyl-alpha-D-glucosamine biosynthesis (nucleotide-sugar biosynthesis) in Thermococcus celer Vu 13 = JCM 8558.
